Organism: Chara braunii
Source: MapMan bin assignment (PLAZA 5.0)

Subunit A (1):
CBR_g29781

Subunit B (2):
CBR_g23989 CBR_g23991

Subunit C (1):
CBR_g39953

MapMan bin: Cell cycle organisation > DNA replication > maturation > ribonuclease H2 complex
Identifier: 13.2.4.1
Parent bin: Cell cycle organisation > DNA replication > maturation
Child terms with annotated genes: Cell cycle organisation > DNA replication > maturation > ribonuclease H2 complex > subunit A (1); Cell cycle organisation > DNA replication > maturation > ribonuclease H2 complex > subunit B (2); Cell cycle organisation > DNA replication > maturation > ribonuclease H2 complex > subunit C (1)
